Regulon: MDP0000551046 targets
Species: Malus domestica
Database: PlantRegMap
Method: promoter scan with the factor's binding motif, no further support

Genes with the motif in their promoter (1084):
MDP0000136497, MDP0000271563, MDP0000553908, MDP0000275415, MDP0000227872, MDP0000845591, MDP0000166457, MDP0000179787, MDP0000246345, MDP0000287358, MDP0000132885, MDP0000143036, MDP0000289955, MDP0000248235, MDP0000286448, MDP0000344962, MDP0000315130, MDP0000542419, MDP0000228375, MDP0000141611, MDP0000244085, MDP0000307644, MDP0000224341, MDP0000862091, MDP0000136627,
MDP0000218737, MDP0000373134, MDP0000257466, MDP0000425438, MDP0000222929, MDP0000265191, MDP0000943030, MDP0000243576, MDP0000304769, MDP0000158959, MDP0000271469, MDP0000303068, MDP0000264774, MDP0000681462, MDP0000180408, MDP0000237499, MDP0000155265, MDP0000245536, MDP0000150749, MDP0000161253, MDP0000120775, MDP0000335288, MDP0000223341, MDP0000124985, MDP0000850892,
MDP0000142854, MDP0000221675, MDP0000834854, MDP0000163836, MDP0000275599, MDP0000583503, MDP0000216169, MDP0000225493, MDP0000228170, MDP0000302333, MDP0000127949, MDP0000492906, MDP0000520466, MDP0000136645, MDP0000562292, MDP0000126821, MDP0000491954, MDP0000598428, MDP0000202831, MDP0000830701, MDP0000248670, MDP0000196647, MDP0000215486, MDP0000629654, MDP0000245873,
MDP0000178305, MDP0000154096, MDP0000258461, MDP0000774186, MDP0000174095, MDP0000197840, MDP0000336952, MDP0000136345, MDP0000257754, MDP0000919982, MDP0000748479, MDP0000178387, MDP0000252635, MDP0000238072, MDP0000332125, MDP0000208088, MDP0000457380, MDP0000383276, MDP0000130824, MDP0000878701, MDP0000253201, MDP0000310561, MDP0000266964, MDP0000626628, MDP0000221479,
MDP0000164019, MDP0000558493, MDP0000653246, MDP0000073518, MDP0000269700, MDP0000157879, MDP0000288602, MDP0000283111, MDP0000324028, MDP0000262555, MDP0000179995, MDP0000222136, MDP0000262281, MDP0000125238, MDP0000265798, MDP0000272830, MDP0000204619, MDP0000212442, MDP0000368555, MDP0000361657, MDP0000154049, MDP0000276312, MDP0000428199, MDP0000168814, MDP0000161621,
MDP0000323050, MDP0000324906, MDP0000134135, MDP0000094767, MDP0000196466, MDP0000672088, MDP0000316587, MDP0000227203, MDP0000178043, MDP0000884618, MDP0000263824, MDP0000120878, MDP0000311950, MDP0000394192, MDP0000768891, MDP0000208198, MDP0000803445, MDP0000133760, MDP0000826377, MDP0000523942, MDP0000254940, MDP0000289843, MDP0000521047, MDP0000449758, MDP0000160169,
MDP0000536759, MDP0000190258, MDP0000121379, MDP0000259911, MDP0000182857, MDP0000181826, MDP0000231157, MDP0000795306, MDP0000322637, MDP0000145582, MDP0000233971, MDP0000140177, MDP0000259253, MDP0000201543, MDP0000808687, MDP0000306498, MDP0000278944, MDP0000202334, MDP0000486589, MDP0000166584, MDP0000310978, MDP0000140641, MDP0000348394, MDP0000227665, MDP0000233390,
MDP0000206819, MDP0000684641, MDP0000371775, MDP0000238779, MDP0000214746, MDP0000779572, MDP0000792463, MDP0000321902, MDP0000282084, MDP0000247698, MDP0000146709, MDP0000293588, MDP0000251579, MDP0000279395, MDP0000468851, MDP0000277239, MDP0000245289, MDP0000230836, MDP0000642257, MDP0000686154, MDP0000237000, MDP0000627342, MDP0000163453, MDP0000205769, MDP0000139028,
MDP0000332662, MDP0000648495, MDP0000286716, MDP0000260192, MDP0000122308, MDP0000122618, MDP0000123667, MDP0000802622, MDP0000609971, MDP0000275191, MDP0000320809, MDP0000287723, MDP0000282781, MDP0000198154, MDP0000260405, MDP0000291807, MDP0000599427, MDP0000314861, MDP0000731047, MDP0000218530, MDP0000677626, MDP0000532946, MDP0000316359, MDP0000139808, MDP0000143421,
MDP0000725969, MDP0000171693, MDP0000119904, MDP0000309470, MDP0000257546, MDP0000258717, MDP0000336534, MDP0000159583, MDP0000203278, MDP0000096208, MDP0000244261, MDP0000267028, MDP0000459263, MDP0000121171, MDP0000077749, MDP0000766167, MDP0000285729, MDP0000877723, MDP0000215604, MDP0000940073, MDP0000167633, MDP0000777336, MDP0000522880, MDP0000364831, MDP0000316396,
MDP0000150936, MDP0000605318, MDP0000255770, MDP0000274017, MDP0000320209, MDP0000765891, MDP0000736225, MDP0000298555, MDP0000829875, MDP0000415893, MDP0000384535, MDP0000220580, MDP0000611300, MDP0000321729, MDP0000449588, MDP0000239204, MDP0000413866, MDP0000359804, MDP0000239503, MDP0000891899, MDP0000436338, MDP0000194047, MDP0000131873, MDP0000430157, MDP0000131917,
MDP0000349437, MDP0000402527, MDP0000851476, MDP0000529003, MDP0000244771, MDP0000266476, MDP0000172803, MDP0000209929, MDP0000650070, MDP0000943529, MDP0000292565, MDP0000798289, MDP0000358354, MDP0000241912, MDP0000163533, MDP0000353945, MDP0000253084, MDP0000244854, MDP0000151829, MDP0000565846, MDP0000586842, MDP0000229001, MDP0000307564, MDP0000786461, MDP0000203319,
MDP0000758768, MDP0000513891, MDP0000229926, MDP0000297898, MDP0000925348, MDP0000707738, MDP0000620245, MDP0000314921, MDP0000261718, MDP0000185260, MDP0000218129, MDP0000119945, MDP0000557136, MDP0000579961, MDP0000526864, MDP0000635852, MDP0000144384, MDP0000698024, MDP0000721252, MDP0000743866, MDP0000310897, MDP0000171223, MDP0000788664, MDP0000375729, MDP0000314945,
MDP0000262780, MDP0000162016, MDP0000302731, MDP0000308201, MDP0000434998, MDP0000181224, MDP0000127771, MDP0000302892, MDP0000123102, MDP0000136759, MDP0000202987, MDP0000252563, MDP0000242301, MDP0000212573, MDP0000132643, MDP0000306385, MDP0000040251, MDP0000767407, MDP0000325611, MDP0000183197, MDP0000322219, MDP0000263940, MDP0000343864, MDP0000147537, MDP0000282021,
MDP0000178041, MDP0000166999, MDP0000178042, MDP0000283767, MDP0000305352, MDP0000168238, MDP0000843596, MDP0000147667, MDP0000124042, MDP0000764622, MDP0000182859, MDP0000177717, MDP0000917573, MDP0000613143, MDP0000200376, MDP0000310915, MDP0000505184, MDP0000804883, MDP0000224875, MDP0000303781, MDP0000663970, MDP0000706016, MDP0000299863, MDP0000356964, MDP0000219833,
MDP0000379106, MDP0000865010, MDP0000215325, MDP0000894892, MDP0000283697, MDP0000557790, MDP0000178892, MDP0000304784, MDP0000152058, MDP0000187119, MDP0000907631, MDP0000940098, MDP0000265913, MDP0000903197, MDP0000269936, MDP0000297818, MDP0000201464, MDP0000286854, MDP0000626072, MDP0000148366, MDP0000721748, MDP0000203109, MDP0000300450, MDP0000286722, MDP0000284778,
MDP0000311616, MDP0000273470, MDP0000311033, MDP0000318888, MDP0000837610, MDP0000204101, MDP0000199531, MDP0000221432, MDP0000260456, MDP0000270237, MDP0000289783, MDP0000303297, MDP0000317715, MDP0000218939, MDP0000299534, MDP0000142098, MDP0000215415, MDP0000167379, MDP0000280898, MDP0000271256, MDP0000892318, MDP0000033699, MDP0000699158, MDP0000223485, MDP0000275937,
MDP0000148542, MDP0000822936, MDP0000322577, MDP0000239998, MDP0000400817, MDP0000842545, MDP0000286190, MDP0000774112, MDP0000207712, MDP0000358893, MDP0000195728, MDP0000190415, MDP0000212517, MDP0000166253, MDP0000271423, MDP0000119500, MDP0000679161, MDP0000191666, MDP0000153983, MDP0000943049, MDP0000154013, MDP0000932518, MDP0000279600, MDP0000349724, MDP0000742363,
MDP0000659822, MDP0000694823, MDP0000805095, MDP0000199066, MDP0000283206, MDP0000470500, MDP0000643702, MDP0000025145, MDP0000239951, MDP0000670256, MDP0000919562, MDP0000150808, MDP0000288694, MDP0000398165, MDP0000253264, MDP0000245208, MDP0000351717, MDP0000628484, MDP0000186703, MDP0000289769, MDP0000466784, MDP0000162820, MDP0000182815, MDP0000126421, MDP0000200098,
MDP0000287288, MDP0000663790, MDP0000092692, MDP0000624964, MDP0000272623, MDP0000861563, MDP0000902506, MDP0000166310, MDP0000886637, MDP0000214920, MDP0000281059, MDP0000274920, MDP0000457624, MDP0000145652, MDP0000668834, MDP0000301194, MDP0000296095, MDP0000936709, MDP0000226530, MDP0000259047, MDP0000314197, MDP0000333990, MDP0000440896, MDP0000139629, MDP0000876321,
MDP0000597767, MDP0000297566, MDP0000714185, MDP0000743523, MDP0000191235, MDP0000190273, MDP0000217867, MDP0000295593, MDP0000154584, MDP0000393594, MDP0000449803, MDP0000218938, MDP0000253618, MDP0000478479, MDP0000266997, MDP0000225170, MDP0000261638, MDP0000299955, MDP0000678862, MDP0000354749, MDP0000238209, MDP0000201797, MDP0000756425, MDP0000213245, MDP0000232804,
MDP0000461893, MDP0000363804, MDP0000749719, MDP0000286567, MDP0000238857, MDP0000243214, MDP0000677249, MDP0000122487, MDP0000783562, MDP0000346838, MDP0000718763, MDP0000270013, MDP0000768132, MDP0000122497, MDP0000232228, MDP0000283600, MDP0000249824, MDP0000250976, MDP0000201173, MDP0000764996, MDP0000296346, MDP0000585290, MDP0000190484, MDP0000348552, MDP0000773081,
MDP0000649759, MDP0000306108, MDP0000598064, MDP0000149473, MDP0000212667, MDP0000312256, MDP0000597996, MDP0000354520, MDP0000247472, MDP0000236154, MDP0000312258, MDP0000150861, MDP0000271370, MDP0000691953, MDP0000222077, MDP0000234123, MDP0000239047, MDP0000871187, MDP0000314373, MDP0000771422, MDP0000186646, MDP0000300654, MDP0000302650, MDP0000188414, MDP0000442504,
MDP0000276433, MDP0000227205, MDP0000857662, MDP0000861901, MDP0000243444, MDP0000750102, MDP0000228481, MDP0000311492, MDP0000226135, MDP0000275405, MDP0000194265, MDP0000223175, MDP0000256115, MDP0000257455, MDP0000165591, MDP0000140407, MDP0000215365, MDP0000053083, MDP0000557979, MDP0000307520, MDP0000253316, MDP0000785871, MDP0000254880, MDP0000208733, MDP0000308069,
MDP0000498524, MDP0000503409, MDP0000158257, MDP0000124838, MDP0000242101, MDP0000301892, MDP0000610922, MDP0000802980, MDP0000060934, MDP0000547249, MDP0000534716, MDP0000328419, MDP0000917123, MDP0000281777, MDP0000141770, MDP0000313254, MDP0000679625, MDP0000456404, MDP0000444340, MDP0000319856, MDP0000408971, MDP0000132346, MDP0000193278, MDP0000251626, MDP0000222362,
MDP0000679993, MDP0000225212, MDP0000141448, MDP0000225482, MDP0000248082, MDP0000569936, MDP0000173028, MDP0000730630, MDP0000867016, MDP0000143270, MDP0000224391, MDP0000294713, MDP0000482215, MDP0000258367, MDP0000277167, MDP0000406084, MDP0000764740, MDP0000192637, MDP0000134282, MDP0000265404, MDP0000457301, MDP0000259138, MDP0000615956, MDP0000277557, MDP0000285476,
MDP0000442914, MDP0000174352, MDP0000174316, MDP0000224848, MDP0000783444, MDP0000301342, MDP0000394445, MDP0000417870, MDP0000260007, MDP0000317465, MDP0000253715, MDP0000175175, MDP0000216116, MDP0000319853, MDP0000172587, MDP0000278360, MDP0000188698, MDP0000896759, MDP0000200963, MDP0000141998, MDP0000189958, MDP0000303456, MDP0000181621, MDP0000133203, MDP0000228898,
MDP0000918133, MDP0000623862, MDP0000703914, MDP0000689946, MDP0000212952, MDP0000550132, MDP0000233440, MDP0000344928, MDP0000073810, MDP0000268725, MDP0000089136, MDP0000410437, MDP0000163192, MDP0000513243, MDP0000308097, MDP0000190181, MDP0000199308, MDP0000146690, MDP0000269105, MDP0000168308, MDP0000252095, MDP0000843827, MDP0000119911, MDP0000358977, MDP0000931970,
MDP0000913269, MDP0000181944, MDP0000309652, MDP0000189832, MDP0000631171, MDP0000522218, MDP0000311951, MDP0000276016, MDP0000163005, MDP0000893535, MDP0000322079, MDP0000241776, MDP0000191379, MDP0000152800, MDP0000324584, MDP0000249354, MDP0000647263, MDP0000179728, MDP0000286732, MDP0000262482, MDP0000178532, MDP0000142966, MDP0000275800, MDP0000193172, MDP0000505812,
MDP0000324831, MDP0000128177, MDP0000176741, MDP0000208975, MDP0000125021, MDP0000336535, MDP0000948298, MDP0000631470, MDP0000679635, MDP0000161081, MDP0000812208, MDP0000706548, MDP0000212731, MDP0000148746, MDP0000308856, MDP0000317572, MDP0000350273, MDP0000485243, MDP0000751143, MDP0000215217, MDP0000180890, MDP0000321430, MDP0000905145, MDP0000951802, MDP0000361670,
MDP0000295893, MDP0000184324, MDP0000341029, MDP0000518469, MDP0000654513, MDP0000264773, MDP0000334654, MDP0000557431, MDP0000261385, MDP0000615842, MDP0000149607, MDP0000937221, MDP0000236372, MDP0000774395, MDP0000262352, MDP0000073525, MDP0000155018, MDP0000366847, MDP0000131897, MDP0000205297, MDP0000132843, MDP0000243290, MDP0000489181, MDP0000308206, MDP0000268316,
MDP0000626096, MDP0000871667, MDP0000522094, MDP0000341326, MDP0000150764, MDP0000299402, MDP0000914328, MDP0000251291, MDP0000261492, MDP0000612537, MDP0000222097, MDP0000593634, MDP0000357500, MDP0000570301, MDP0000596986, MDP0000840072, MDP0000197007, MDP0000291687, MDP0000355385, MDP0000322418, MDP0000187413, MDP0000770103, MDP0000154776, MDP0000182487, MDP0000573529,
MDP0000485977, MDP0000703915, MDP0000255530, MDP0000128357, MDP0000123467, MDP0000172862, MDP0000267615, MDP0000356203, MDP0000732599, MDP0000333751, MDP0000337580, MDP0000699821, MDP0000144016, MDP0000163405, MDP0000326966, MDP0000040244, MDP0000738107, MDP0000334305, MDP0000401910, MDP0000298540, MDP0000348500, MDP0000285074, MDP0000566415, MDP0000201429, MDP0000633191,
MDP0000829157, MDP0000246896, MDP0000188562, MDP0000157048, MDP0000652388, MDP0000296522, MDP0000164866, MDP0000565177, MDP0000353935, MDP0000278649, MDP0000153894, MDP0000905414, MDP0000384188, MDP0000315763, MDP0000139404, MDP0000167862, MDP0000248525, MDP0000180449, MDP0000821298, MDP0000322220, MDP0000917472, MDP0000288608, MDP0000241688, MDP0000297855, MDP0000232116,
MDP0000497581, MDP0000247474, MDP0000503728, MDP0000178233, MDP0000131529, MDP0000865961, MDP0000309026, MDP0000213531, MDP0000367804, MDP0000583266, MDP0000829242, MDP0000809360, MDP0000178302, MDP0000191304, MDP0000182993, MDP0000831487, MDP0000163452, MDP0000289874, MDP0000207721, MDP0000273860, MDP0000253144, MDP0000246182, MDP0000090732, MDP0000132684, MDP0000513685,
MDP0000264034, MDP0000134163, MDP0000137284, MDP0000169921, MDP0000308635, MDP0000564318, MDP0000200486, MDP0000132395, MDP0000300808, MDP0000288729, MDP0000930401, MDP0000265130, MDP0000233793, MDP0000548204, MDP0000220512, MDP0000447975, MDP0000231799, MDP0000268087, MDP0000162425, MDP0000251398, MDP0000179247, MDP0000274850, MDP0000130118, MDP0000203206, MDP0000361424,
MDP0000208491, MDP0000180956, MDP0000137195, MDP0000613561, MDP0000321061, MDP0000250547, MDP0000179288, MDP0000567275, MDP0000321215, MDP0000217147, MDP0000219285, MDP0000924612, MDP0000767652, MDP0000130173, MDP0000322133, MDP0000254399, MDP0000134501, MDP0000208821, MDP0000217633, MDP0000421737, MDP0000210711, MDP0000308113, MDP0000314578, MDP0000200045, MDP0000212545,
MDP0000557213, MDP0000273669, MDP0000274568, MDP0000248901, MDP0000318254, MDP0000268194, MDP0000544795, MDP0000198699, MDP0000174334, MDP0000212988, MDP0000309192, MDP0000130478, MDP0000489044, MDP0000821609, MDP0000303770, MDP0000383262, MDP0000094255, MDP0000873658, MDP0000890106, MDP0000902338, MDP0000294696, MDP0000249275, MDP0000152370, MDP0000171086, MDP0000136076,
MDP0000263508, MDP0000423722, MDP0000298557, MDP0000298369, MDP0000125201, MDP0000169457, MDP0000877412, MDP0000291954, MDP0000332144, MDP0000765138, MDP0000208101, MDP0000518999, MDP0000497158, MDP0000902781, MDP0000256507, MDP0000233508, MDP0000187684, MDP0000235604, MDP0000145985, MDP0000751498, MDP0000767927, MDP0000234709, MDP0000246492, MDP0000524438, MDP0000126389,
MDP0000895313, MDP0000429169, MDP0000246418, MDP0000336533, MDP0000627191, MDP0000258167, MDP0000188446, MDP0000243546, MDP0000759371, MDP0000138642, MDP0000170852, MDP0000181185, MDP0000315790, MDP0000249285, MDP0000255900, MDP0000795754, MDP0000313798, MDP0000134658, MDP0000237588, MDP0000138291, MDP0000307439, MDP0000434787, MDP0000563404, MDP0000919667, MDP0000300206,
MDP0000588485, MDP0000181886, MDP0000235788, MDP0000297823, MDP0000740070, MDP0000269678, MDP0000238674, MDP0000281568, MDP0000214207, MDP0000308165, MDP0000134947, MDP0000598637, MDP0000261961, MDP0000842586, MDP0000819586, MDP0000169059, MDP0000138447, MDP0000342033, MDP0000898271, MDP0000215498, MDP0000546342, MDP0000256587, MDP0000358364, MDP0000314338, MDP0000265759,
MDP0000130702, MDP0000290059, MDP0000173235, MDP0000410000, MDP0000699676, MDP0000793407, MDP0000268332, MDP0000315012, MDP0000213916, MDP0000944973, MDP0000164272, MDP0000205630, MDP0000512999, MDP0000705416, MDP0000341855, MDP0000352406, MDP0000133538, MDP0000758845, MDP0000476704, MDP0000159875, MDP0000712656, MDP0000876826, MDP0000347940, MDP0000182956, MDP0000658449,
MDP0000257577, MDP0000216599, MDP0000528296, MDP0000118930, MDP0000203812, MDP0000132766, MDP0000368920, MDP0000236720, MDP0000241889, MDP0000147988, MDP0000639838, MDP0000277733, MDP0000575817, MDP0000217521, MDP0000200355, MDP0000641646, MDP0000137234, MDP0000221824, MDP0000733716, MDP0000155778, MDP0000320467, MDP0000919694, MDP0000834630, MDP0000359709, MDP0000260963,
MDP0000339208, MDP0000292233, MDP0000260375, MDP0000190305, MDP0000795789, MDP0000273370, MDP0000213755, MDP0000184216, MDP0000194500
